Amino acid metabolism > biosynthesis > shikimate family > tryptophan
Setaria italica, MapMan bin assignment (PLAZA 5.0)

Identifier: 4.1.5.3
Parent bin: Amino acid metabolism > biosynthesis > shikimate family
Child terms with annotated genes: Amino acid metabolism > biosynthesis > shikimate family > tryptophan > anthranilate synthase heterodimer (4); Amino acid metabolism > biosynthesis > shikimate family > tryptophan > anthranilate phosphoribosyltransferase (1); Amino acid metabolism > biosynthesis > shikimate family > tryptophan > phosphoribosyanthranilate isomerase (2); Amino acid metabolism > biosynthesis > shikimate family > tryptophan > indole-3-glycerol phosphate synthase (5); Amino acid metabolism > biosynthesis > shikimate family > tryptophan > tryptophan synthase heterodimer (6)

Amino acid metabolism > biosynthesis > shikimate family > tryptophan > anthranilate synthase heterodimer (4):
Seita.9G115400, Seita.9G456500, Seita.9G028000, Seita.7G126900

Amino acid metabolism > biosynthesis > shikimate family > tryptophan > anthranilate phosphoribosyltransferase (1):
- Seita.9G558400

Amino acid metabolism > biosynthesis > shikimate family > tryptophan > phosphoribosyanthranilate isomerase (2):
- Seita.4G162800
- Seita.1G009100

Amino acid metabolism > biosynthesis > shikimate family > tryptophan > indole-3-glycerol phosphate synthase (5):
Seita.6G110500 Seita.2G109500 Seita.2G151900 Seita.7G129900 Seita.2G194700

Amino acid metabolism > biosynthesis > shikimate family > tryptophan > tryptophan synthase heterodimer (6):
Seita.2G057700 Seita.6G072900 Seita.9G054900 Seita.9G055000 Seita.9G055100 Seita.9G055400
